EMBL GEMs Lysinibacillus massiliensis 4400831 CIP 108448 CCUG 49529: Cysteine Metabolism
Organism: Lysinibacillus massiliensis 4400831 CIP 108448 CCUG 49529
13 reactions and 13 genes.
The model file names no subsystems; reactions are grouped by the subsystem or pathway that their identifiers have in BiGG, VMH, KEGG or MetaCyc, so a group may be only a fragment of its pathway.

reaction | equation | compartment | EC | gene rule | PMID
Alanyl aminopeptidase (cys-gly) | Cys-Gly + H2O => L-Cysteine + Glycine | cytosol | 3.4.13.18 | WP_036173197.1 or WP_036180137.1 or WP_036180349.1 | -
Cysteine synthase  Thiosulfate | O-Acetyl-L-serine + Reduced thioredoxin + Thiosulfate <=> Acetate + L-Cysteine + H+ + Sulfite + Oxidized thioredoxin | cytosol | 2.5.1.47, 2.5.1.49, 4.2.99.8 | WP_036179554.1 | -
Cysteine Desulfhydrase | L-Cysteine + H2O => Hydrogen sulfide + Ammonium + Pyruvate | cytosol | 4.4.1.8 | WP_036175292.1 | -
Cysteine synthase | O-Acetyl-L-serine + Hydrogen sulfide => Acetate + L-Cysteine + H+ | cytosol | 2.5.1.65 | WP_036178804.1 or WP_036179554.1 | -
Cysteine desulfurase | L-Cysteine => L-Alanine + Sulfur | cytosol | - | WP_036180349.1 | -
Cysteine transaminase | 2-Oxoglutarate + L-Cysteine <=> L-Glutamate + Mercaptopyruvate | cytosol | 2.6.1.3 | WP_036179800.1 | -
Cysteine synthase | O-Acetyl-L-serine + Hydrogen sulfide => Acetate + L-Cysteine | cytosol | 2.5.1.47, 2.5.1.65 | WP_036179554.1 | -
Sulfate adenyltransferase | ATP + GTP + H2O + Sulfate => Adenosine 5'-phosphosulfate + GDP + Phosphate + Diphosphate | cytosol | 2.7.7.4 | WP_036172424.1 | -
Adenylyl-sulfate kinase | Adenosine 5'-phosphosulfate + ATP => ADP + H+ + 3'-Phosphoadenylyl sulfate | cytosol | 2.7.1.25 | WP_036174428.1 | -
Phosphoadenylyl-sulfate reductase (thioredoxin) | 3'-Phosphoadenylyl sulfate + Reduced thioredoxin => 2 H+ + Adenosine 3',5'-bisphosphate + Sulfite + Oxidized thioredoxin | cytosol | 1.8.4.8 | WP_036173789.1 | -
3',5'-bisphosphate nucleotidase | H2O + Adenosine 3',5'-bisphosphate => AMP + Phosphate | cytosol | 3.1.3.7 | - | -
Serine O-acetyltransferase | Acetyl-CoA + L-Serine <=> O-Acetyl-L-serine + CoA | cytosol | 2.3.1.30 | WP_036170738.1 | -
O-acetyl-L-serine sulfhydrylase | O-Acetyl-L-serine + Thiosulfate => Acetate + S-Sulfo-L-cysteine | cytosol | 2.5.1.47 | WP_036171648.1 or WP_036177152.1 or WP_036179554.1 | -

Genes: WP_036174428.1, WP_036179554.1, WP_036173197.1, WP_036180137.1, WP_036180349.1, WP_036175292.1, WP_036178804.1, WP_036179800.1, WP_036173789.1, WP_036172424.1, WP_036170738.1, WP_036171648.1, WP_036177152.1